# Polyamine metabolism > polyamine degradation

Organism: Brassica napus
Source: MapMan bin assignment (PLAZA 5.0)

Polyamine metabolism > polyamine degradation > copper-containing amine oxidase (CuAO) (13):
- A01p22600
- A02p25750
- A02p25770
- A03p68090
- A07p09380
- A08p10450
- A08p10460
- C01p28110
- C02p41060
- C02p41090
- C03p91600
- C04p29140
- C07p14460

Polyamine metabolism > polyamine degradation > FAD-dependent polyamine oxidase activities (16):
- C02p21660
- A03p59020
- A05p03510
- C01p09740
- A02p13380
- A03p23910
- C03p07150
- A03p06140
- C06p25860
- C03p28530
- C04p70030
- BNapus_Darmor_BZH_scaffold_64p00120
- C07p57070
- A07p24430
- A01p08410
- C04p04090

Identifier: 8.5
Parent bin: Polyamine metabolism
Child terms with annotated genes: Polyamine metabolism > polyamine degradation > copper-containing amine oxidase (CuAO) (13); Polyamine metabolism > polyamine degradation > FAD-dependent polyamine oxidase activities (16)
